Vesicle trafficking > post-Golgi trafficking > vesicle tethering > Golgin-mediated tethering
Olea europaea, MapMan bin assignment (PLAZA 5.0)

Identifier: 22.3.4.10
Parent bin: Vesicle trafficking > post-Golgi trafficking > vesicle tethering
Child terms with annotated genes: Vesicle trafficking > post-Golgi trafficking > vesicle tethering > Golgin-mediated tethering > golgin (GRIP) (2); Vesicle trafficking > post-Golgi trafficking > vesicle tethering > Golgin-mediated tethering > golgin (CASP) (1); Vesicle trafficking > post-Golgi trafficking > vesicle tethering > Golgin-mediated tethering > golgin (GC1) (3); Vesicle trafficking > post-Golgi trafficking > vesicle tethering > Golgin-mediated tethering > golgin (GC2) (3); Vesicle trafficking > post-Golgi trafficking > vesicle tethering > Golgin-mediated tethering > golgin (GC3/GC4) (1); Vesicle trafficking > post-Golgi trafficking > vesicle tethering > Golgin-mediated tethering > golgin (GC6) (2)

Vesicle trafficking > post-Golgi trafficking > vesicle tethering > Golgin-mediated tethering > golgin (GRIP) (2):
- Oeu020654.1
- Oeu032010.1

Vesicle trafficking > post-Golgi trafficking > vesicle tethering > Golgin-mediated tethering > golgin (CASP) (1):
Oeu016160.3

Vesicle trafficking > post-Golgi trafficking > vesicle tethering > Golgin-mediated tethering > golgin (GC1) (3):
Oeu053166.1, Oeu064192.1, Oeu064194.1

Vesicle trafficking > post-Golgi trafficking > vesicle tethering > Golgin-mediated tethering > golgin (GC2) (3):
Oeu014377.2 Oeu041181.1 Oeu041185.1

Vesicle trafficking > post-Golgi trafficking > vesicle tethering > Golgin-mediated tethering > golgin (GC3/GC4) (1):
Oeu010635.1

Vesicle trafficking > post-Golgi trafficking > vesicle tethering > Golgin-mediated tethering > golgin (GC6) (2):
- Oeu059564.1
- Oeu042349.1
